Pyruvate metabolism - Caldimonas thermodepolymerans
KEGG pathway sthm00620
Organism: Caldimonas thermodepolymerans (Prokaryotes > Bacteria > Betaproteobacteria > Caldimonas)
Derived from the reference map by orthology, which does not show that the pathway is active here.
Class: Metabolism > Carbohydrate metabolism

Pyruvate oxidation, pyruvate => acetyl-CoA (module M00307, complete in this genome):
(1) Pyruvate + Thiamin diphosphate => 2-(alpha-Hydroxyethyl)thiamine diphosphate. Pyruvate + Thiamin diphosphate <=> 2-(alpha-Hydroxyethyl)thiamine diphosphate + CO2 (R00014, EC 1.2.4.1). Catalysed by pyruvate dehydrogenase E1 component: aceE (IS481_07395).
(2) 2-(alpha-Hydroxyethyl)thiamine diphosphate + Enzyme N6-(lipoyl)lysine <=> [Dihydrolipoyllysine-residue acetyltransferase] S-acetyldihydrolipoyllysine + Thiamin diphosphate (R03270, EC 1.2.4.1). Catalysed by pyruvate dehydrogenase E1 component: aceE.
(3) [Dihydrolipoyllysine-residue acetyltransferase] S-acetyldihydrolipoyllysine <=> Acetyl-CoA + Enzyme N6-(dihydrolipoyl)lysine. Acetyl-CoA + Enzyme N6-(dihydrolipoyl)lysine <=> CoA + [Dihydrolipoyllysine-residue acetyltransferase] S-acetyldihydrolipoyllysine (R02569, EC 2.3.1.12). Catalysed by pyruvate dehydrogenase E2 component (dihydrolipoyllysine-residue acetyltransferase): aceF (IS481_07400).
* Alternative to steps 1-3: Pyruvate => Acetyl-CoA. Pyruvate + CoA + NAD+ <=> Acetyl-CoA + CO2 + NADH + H+ (R00209, EC 1.2.1.104). Catalysed by pyruvate dehydrogenase E1 component: aceE; dihydrolipoyl dehydrogenase: lpdA (IS481_07405), lpdA (IS481_10005); pyruvate dehydrogenase E2 component (dihydrolipoyllysine-residue acetyltransferase): aceF.
(4) Enzyme N6-(dihydrolipoyl)lysine <=> Enzyme N6-(lipoyl)lysine. Enzyme N6-(dihydrolipoyl)lysine + NAD+ <=> Enzyme N6-(lipoyl)lysine + NADH + H+ (R07618, EC 1.8.1.4). Catalysed by dihydrolipoyl dehydrogenase: lpdA.

CAM (Crassulacean acid metabolism), dark (module M00168, complete in this genome):
(1) Phosphoenolpyruvate + CO2 => Oxaloacetate. Orthophosphate + Oxaloacetate <=> H2O + Phosphoenolpyruvate + CO2 (R00345, EC 4.1.1.31). Catalysed by phosphoenolpyruvate carboxylase: ppc (IS481_13885).
(2) Oxaloacetate <=> (S)-Malate. (S)-Malate + NAD+ <=> Oxaloacetate + NADH + H+ (R00342, EC 1.1.1.37). Catalysed by malate dehydrogenase: IS481_11855.

Further reactions:
* (S)-Malate <=> Pyruvate + CO2. (S)-Malate + NADP+ <=> Pyruvate + CO2 + NADPH + H+ (R00216, EC 1.1.1.40). Catalysed by malate dehydrogenase (oxaloacetate-decarboxylating)(NADP+): IS481_01705, IS481_02360.
* Pyruvate <=> Phosphoenolpyruvate. ATP + Pyruvate + H2O <=> AMP + Phosphoenolpyruvate + Orthophosphate (R00199, EC 2.7.9.2). Catalysed by pyruvate, water dikinase: ppsA (IS481_09760).
* Phosphoenolpyruvate => Pyruvate. ATP + Pyruvate <=> ADP + Phosphoenolpyruvate (R00200, EC 2.7.1.40). Catalysed by pyruvate kinase: pyk (IS481_03375).
* Acetate <=> Acetyl-CoA. ATP + Acetate + CoA <=> ADP + Acetyl-CoA + Orthophosphate (R00229, EC 6.2.1.13). Catalysed by acetate---CoA ligase (ADP-forming): IS481_04410.
* Acetate <=> Acetyl adenylate. ATP + Acetate <=> Diphosphate + Acetyl adenylate (R00316, EC 6.2.1.1). Catalysed by acetyl-CoA synthetase: IS481_05420, acs (IS481_11435).
* Acetyl adenylate <=> Acetyl-CoA. Acetyl adenylate + CoA <=> AMP + Acetyl-CoA (R00236, EC 6.2.1.1). Catalysed by acetyl-CoA synthetase: IS481_05420, acs.
* Acetyl-CoA => Acetoacetyl-CoA. 2 Acetyl-CoA <=> CoA + Acetoacetyl-CoA (R00238, EC 2.3.1.9). Catalysed by acetyl-CoA C-acetyltransferase: IS481_00290, IS481_02725, IS481_02835, IS481_03145, IS481_03150, IS481_04425, IS481_08635, IS481_09230, IS481_10345.
* Acetyl-CoA => (S)-Malate. (S)-Malate + CoA <=> Acetyl-CoA + H2O + Glyoxylate (R00472, EC 2.3.3.9). Catalysed by malate synthase: IS481_00645.
* Acetyl-CoA => Malonyl-CoA. ATP + Acetyl-CoA + HCO3- <=> ADP + Orthophosphate + Malonyl-CoA (R00742, EC 6.4.1.2). Catalysed by acetyl-CoA carboxylase, biotin carboxylase subunit: accC (IS481_14525); acetyl-CoA carboxylase carboxyl transferase subunit alpha: IS481_10415; acetyl-CoA carboxylase carboxyl transferase subunit beta: IS481_11765; acetyl-CoA carboxylase biotin carboxyl carrier protein: IS481_14520.
* Acetyl-CoA => alpha-Isopropylmalate. alpha-Isopropylmalate + CoA <=> Acetyl-CoA + 3-Methyl-2-oxobutanoic acid + H2O (R01213, EC 2.3.3.13). Catalysed by 2-isopropylmalate synthase: leuA (IS481_16310), IS481_11045.
* (R)-Lactate => Pyruvate. (R)-Lactate + 2 Ferricytochrome c <=> Pyruvate + 2 Ferrocytochrome c + 2 H+ (R00197, EC 1.1.2.4). Catalysed by D-lactate dehydrogenase (cytochrome): IS481_18120.
* Phosphoenolpyruvate => Pyruvate. Nucleoside triphosphate + Pyruvate <=> NDP + Phosphoenolpyruvate (R02320, EC 2.7.1.40). Catalysed by pyruvate kinase: pyk.
* Oxaloacetate <=> Phosphoenolpyruvate. GTP + Oxaloacetate <=> GDP + Phosphoenolpyruvate + CO2 (R00431, EC 4.1.1.32). Catalysed by phosphoenolpyruvate carboxykinase (GTP): IS481_17505.
* Oxaloacetate <=> Phosphoenolpyruvate. ITP + Oxaloacetate <=> IDP + Phosphoenolpyruvate + CO2 (R00726, EC 4.1.1.32). Catalysed by phosphoenolpyruvate carboxykinase (GTP): IS481_17505.
* (S)-Malate <=> Fumarate. (S)-Malate <=> Fumarate + H2O (R01082, EC 4.2.1.2). Catalysed by fumarate hydratase, class I: IS481_11445; fumarate hydratase, class II: fumC (IS481_18180).
* (S)-Lactate => Pyruvate. (S)-Lactate + 2 Ferricytochrome c <=> Pyruvate + 2 Ferrocytochrome c + 2 H+ (R00196, EC 1.1.2.3). Catalysed by L-lactate dehydrogenase (cytochrome): IS481_13060.
* Acetaldehyde <=> Acetyl-CoA. Acetaldehyde + CoA + NAD+ <=> Acetyl-CoA + NADH + H+ (R00228, EC 1.2.1.10). Catalysed by acetaldehyde dehydrogenase: IS481_17695; acetaldehyde/propanal dehydrogenase: IS481_10545.
* Acetaldehyde <=> Acetate. Acetaldehyde + NAD+ + H2O <=> Acetate + NADH + H+ (R00710, EC 1.2.1.3). Catalysed by aldehyde dehydrogenase (NAD+): IS481_04230.
* Acetaldehyde <=> Acetate. Acetaldehyde + NADP+ + H2O <=> Acetate + NADPH + H+ (R00711, EC 1.2.1.-). Catalysed by aldehyde dehydrogenase: IS481_02455.
* Ethanol <=> Acetaldehyde. Ethanol + NAD+ <=> Acetaldehyde + NADH + H+ (R00754, EC 1.1.1.1). Catalysed by S-(hydroxymethyl)glutathione dehydrogenase / alcohol dehydrogenase: IS481_06690; alcohol dehydrogenase, propanol-preferring: IS481_00340.
* (R)-S-Lactoylglutathione => (R)-Lactate. (R)-S-Lactoylglutathione + H2O <=> Glutathione + (R)-Lactate (R01736, EC 3.1.2.6). Catalysed by hydroxyacylglutathione hydrolase: IS481_00910, gloB (IS481_10100).
* (R)-Lactaldehyde <=> Methylglyoxal. (R)-Lactaldehyde + NAD+ <=> Methylglyoxal + NADH + H+ (R02527, EC 1.1.1.79). Catalysed by glyoxylate/hydroxypyruvate reductase: IS481_01735.
* (R)-S-Lactoylglutathione <=> Methylglyoxal. (R)-S-Lactoylglutathione <=> Glutathione + Methylglyoxal (R02530, EC 4.4.1.5). Catalysed by lactoylglutathione lyase: gloA (IS481_08175), gloA (IS481_12680).

Other genes on the map:
* IS481_07520: D-glycerate dehydrogenase [K00090; EC 1.1.1.79, 1.1.1.81, 1.1.1.215]

Modules complete in this genome:
* CAM (Crassulacean acid metabolism), dark (M00168)
* Pyruvate oxidation, pyruvate => acetyl-CoA (M00307)
